# Bacterial chemotaxis - Oceanobacillus sp. 143
KEGG pathway ocb02030
Organism: Oceanobacillus sp. 143 (Prokaryotes > Bacteria > Bacillati > Bacillota)
Projected from a reference pathway through KEGG orthologs, so not all of it need apply to this organism.
Class: Cellular Processes > Cell motility

Interactions and regulation (reference wiring, genes placed by orthology)
Key: -> activation, -| inhibition, => induced expression, =| repressed expression, --- binding, -+- dissociation, ..> indirect effect, -/- lost interaction, ... state change.
CV093_11170 [cheR] -> CV093_01175 [mcp]/CV093_16975 [mcp] (methylation, inhibition)
CV093_01175 [mcp]/CV093_16975 [mcp] -> CV093_09770 [cheW]/CV093_15270 [cheW]
CV093_15285 [cheX] -| CV093_09705 [cheY]/CV093_10300 [cheY] (dephosphorylation)
CV093_09705 [cheY]/CV093_10300 [cheY] -+- CV093_09775 [cheC]

Genes
CV093_01175: HAMP domain-containing protein [K03406]
CV093_16975: HAMP domain-containing protein [K03406]
CV093_09770: chemotaxis protein CheW [K03408]
CV093_15270: chemotaxis protein CheW [K03408]
CV093_09705: response regulator [K03413]
CV093_10300: response regulator [K03413]
CV093_09775: CheY-P-specific phosphatase CheC [K03410]
CV093_15285: chemotaxis protein CheX [K03409]
CV093_11170: chemotaxis protein CheR [K00575; EC 2.1.1.80]
motP (CV093_13465): flagellar motor protein MotP [K02556]
motB (CV093_15300): flagellar motor protein MotB [K02557]
